MapMan bin: Protein translocation > nucleus
Species: Anthoceros agrestis
Database: MapMan bin assignment (PLAZA 5.0)
Identifier: 23.5
Parent bin: Protein translocation
Child terms with annotated genes: Protein translocation > nucleus > nucleocytoplasmic transport (47)

Protein translocation > nucleus > nucleocytoplasmic transport (47):
AagrBONN_evm.TU.Sc2ySwM_344.4164, AagrBONN_evm.TU.Sc2ySwM_362.1552, AagrBONN_evm.TU.Sc2ySwM_344.2799, AagrBONN_evm.TU.Sc2ySwM_362.2383, AagrBONN_evm.TU.Sc2ySwM_344.795, AagrBONN_evm.TU.Sc2ySwM_117.4106, AagrBONN_evm.TU.Sc2ySwM_344.2707, AagrBONN_evm.TU.Sc2ySwM_228.3069, AagrBONN_evm.TU.Sc2ySwM_228.3588, AagrBONN_evm.TU.Sc2ySwM_117.981, AagrBONN_evm.TU.Sc2ySwM_368.663, AagrBONN_evm.TU.Sc2ySwM_362.2878, AagrBONN_evm.TU.Sc2ySwM_117.1001, AagrBONN_evm.TU.Sc2ySwM_228.251, AagrBONN_evm.TU.Sc2ySwM_117.2979, AagrBONN_evm.TU.Sc2ySwM_340.811, AagrBONN_evm.TU.Sc2ySwM_228.4084, AagrBONN_evm.TU.Sc2ySwM_362.1455, AagrBONN_evm.TU.Sc2ySwM_117.2538, AagrBONN_evm.TU.Sc2ySwM_117.1077, AagrBONN_evm.TU.Sc2ySwM_344.705, AagrBONN_evm.TU.Sc2ySwM_344.1866, AagrBONN_evm.TU.Sc2ySwM_228.2052, AagrBONN_evm.TU.Sc2ySwM_362.2924, AagrBONN_evm.TU.Sc2ySwM_344.5454,
AagrBONN_evm.TU.Sc2ySwM_117.2509, AagrBONN_evm.TU.Sc2ySwM_340.72, AagrBONN_evm.TU.Sc2ySwM_368.2349, AagrBONN_evm.TU.Sc2ySwM_228.4083, AagrBONN_evm.TU.Sc2ySwM_117.2493, AagrBONN_evm.TU.Sc2ySwM_362.215, AagrBONN_evm.TU.Sc2ySwM_228.4934, AagrBONN_evm.TU.Sc2ySwM_228.2163, AagrBONN_evm.TU.Sc2ySwM_117.2650, AagrBONN_evm.TU.Sc2ySwM_228.1020, AagrBONN_evm.TU.Sc2ySwM_344.3653, AagrBONN_evm.TU.Sc2ySwM_228.2863, AagrBONN_evm.TU.Sc2ySwM_362.2782, AagrBONN_evm.TU.Sc2ySwM_117.3833, AagrBONN_evm.TU.Sc2ySwM_117.866, AagrBONN_evm.TU.Sc2ySwM_228.2566, AagrBONN_evm.TU.Sc2ySwM_228.87, AagrBONN_evm.TU.Sc2ySwM_368.3343, AagrBONN_evm.TU.Sc2ySwM_368.664__665, AagrBONN_evm.TU.Sc2ySwM_228.300, AagrBONN_evm.TU.Sc2ySwM_228.3774, AagrBONN_evm.TU.Sc2ySwM_340.422
